Organism: Oryza brachyantha
Source: MapMan bin assignment (PLAZA 5.0)

Component (2):
LOC102722851 OB08G14770

Component (1):
LOC102714261

Component (1):
LOC102699436

MapMan bin: DNA damage response > homologous recombination repair (HR) > DNA resection MRE11-RAD50-NBS1 (MRN) complex
Identifier: 14.3.3
Parent bin: DNA damage response > homologous recombination repair (HR)
Child terms with annotated genes: DNA damage response > homologous recombination repair (HR) > DNA resection MRE11-RAD50-NBS1 (MRN) complex > component MRE11 (2); DNA damage response > homologous recombination repair (HR) > DNA resection MRE11-RAD50-NBS1 (MRN) complex > component RAD50 (1); DNA damage response > homologous recombination repair (HR) > DNA resection MRE11-RAD50-NBS1 (MRN) complex > component NBS1 (1)
